Glycolysis/gluconeogenesis in Victivallis vadensis DSM 14823
Subsystem of AGORA2 Victivallis vadensis DSM 14823, a genome-scale metabolic model of Victivallis vadensis DSM 14823, version 2.01. It holds 27 reactions and 23 genes.

reaction | equation | compartment | EC | gene rule | PMID
6PHBG: 6-phospho-beta-glucosidase | H2O + Salicin 6-phosphate => 2-(Hydroxymethyl)phenol + D-Glucose 6-phosphate | cytosol | 3.2.1.86 | Victivallis_vadensis_DSM_14823__.RAST.CDS.3275 | -
G6PI: alpha-D-Glucose 6-phosphate ketol-isomerase | D-Glucose 6-phosphate <=> beta-D-glucose 6-phosphate | cytosol | 5.3.1.9 | Victivallis_vadensis_DSM_14823__.RAST.CDS.1029 | -
G6PI3: beta-D-Glucose 6-phosphate ketol-isomerase | beta-D-glucose 6-phosphate <=> D-Fructose 6-phosphate | cytosol | 5.3.1.9 | Victivallis_vadensis_DSM_14823__.RAST.CDS.1029 | -
PFK: Phosphofructokinase | ATP + D-Fructose 6-phosphate => ADP + D-Fructose 1,6-bisphosphate + H+ | cytosol | 2.7.1.11 | - | -
FBA: Fructose-Bisphosphate Aldolase | D-Fructose 1,6-bisphosphate <=> Dihydroxyacetone phosphate + Glyceraldehyde 3-phosphate | cytosol | 4.1.2.13 | Victivallis_vadensis_DSM_14823__.RAST.CDS.903 or Victivallis_vadensis_DSM_14823__.RAST.CDS.261 | -
TPI: Triose-Phosphate Isomerase | Dihydroxyacetone phosphate <=> Glyceraldehyde 3-phosphate | cytosol | 5.3.1.1 | Victivallis_vadensis_DSM_14823__.RAST.CDS.2237 | -
GAPD: Glyceraldehyde-3-Phosphate Dehydrogenase | Glyceraldehyde 3-phosphate + NAD+ + phosphate <=> 3-Phospho-D-glyceroyl phosphate + H+ + NADH | cytosol | 1.2.1.12, 1.2.1.59 | Victivallis_vadensis_DSM_14823__.RAST.CDS.1658 | -
PGK: Phosphoglycerate Kinase | 3-Phospho-D-glycerate + ATP <=> 3-Phospho-D-glyceroyl phosphate + ADP | cytosol | 2.7.2.3 | Victivallis_vadensis_DSM_14823__.RAST.CDS.1657 | -
PFK(ppi): Pyrophosphate--fructose 6-phosphate 1-phosphotransferase, beta subunit (EC 2.7.1.90) | D-Fructose 6-phosphate + Diphosphate => D-Fructose 1,6-bisphosphate + H+ + phosphate | cytosol | 2.7.1.90 | Victivallis_vadensis_DSM_14823__.RAST.CDS.839 or Victivallis_vadensis_DSM_14823__.RAST.CDS.3780 | -
PGI: Glucose-6-Phosphate Isomerase | D-Glucose 6-phosphate <=> D-Fructose 6-phosphate | cytosol | 5.3.1.9 | Victivallis_vadensis_DSM_14823__.RAST.CDS.1029 | -
PGMT: Phosphoglucomutase | D-Glucose 1-phosphate <=> D-Glucose 6-phosphate | cytosol | 5.4.2.2, 5.4.2.5, 5.4.2.8 | - | -
6PHBG2: Salicin 6 phosphate glucohydrolase | H2O + Salicin 6-phosphate => 2-(Hydroxymethyl)phenol + beta-D-glucose 6-phosphate | cytosol | 3.2.1.86 | Victivallis_vadensis_DSM_14823__.RAST.CDS.3275 | -
AB6PGH: Arbutin 6-phosphate glucohydrolase | Arbutin 6-phosphate + H2O => D-Glucose 6-phosphate + Hydroquinone | cytosol | 3.2.1.86 | Victivallis_vadensis_DSM_14823__.RAST.CDS.3275 | -
AB6PGH2: Arbutin 6-phosphate glucohydrolase | Arbutin 6-phosphate + H2O => beta-D-glucose 6-phosphate + Hydroquinone | cytosol | 3.2.1.86 | Victivallis_vadensis_DSM_14823__.RAST.CDS.3275 | -
ALCD2x: alcohol dehydrogenase (ethanol) | Ethanol + NAD+ <=> Acetaldehyde + H+ + NADH | cytosol | 1.1.1.1, 1.1.1.71 | Victivallis_vadensis_DSM_14823__.RAST.CDS.3528 or Victivallis_vadensis_DSM_14823__.RAST.CDS.842 or Victivallis_vadensis_DSM_14823__.RAST.CDS.3506 or Victivallis_vadensis_DSM_14823__.RAST.CDS.3043 | -
ALDD2x: Aldehyde Dehydrogenase (Acetaldehyde, NAD) | Acetaldehyde + H2O + NAD+ => Acetate + 2 H+ + NADH | cytosol | 1.2.1.3, 1.2.1.5 | Victivallis_vadensis_DSM_14823__.RAST.CDS.1781 | -
ACS: Acetyl Coenzyme A Synthetase | Acetate + ATP + CoA => Acetyl-CoA + AMP + Diphosphate | cytosol | 6.2.1.1 | Victivallis_vadensis_DSM_14823__.RAST.CDS.2568 | -
BGLA1: 6-phospho-beta-glucosidase | 6-Phospho-beta-D-glucosyl-(1,4)-D-glucose + H2O => D-Glucose 6-phosphate + D-glucose | cytosol | 3.2.1.86 | Victivallis_vadensis_DSM_14823__.RAST.CDS.3275 | -
GALM1r: aldose 1-epimerase (glucose), reversible | beta D-glucose <=> D-glucose | cytosol | 5.1.3.3 | Victivallis_vadensis_DSM_14823__.RAST.CDS.1756 or Victivallis_vadensis_DSM_14823__.RAST.CDS.2323 | -
HEX1: Hexokinase (D-Glucose:ATP) | ATP + D-glucose => ADP + D-Glucose 6-phosphate + H+ | cytosol | 2.7.1.1, 2.7.1.2 | Victivallis_vadensis_DSM_14823__.RAST.CDS.3322 | -
ENO: Enolase | D-Glycerate 2-phosphate <=> H2O + Phosphoenolpyruvate | cytosol | 4.2.1.11 | Victivallis_vadensis_DSM_14823__.RAST.CDS.1877 | -
PYK: Pyruvate Kinase | ADP + H+ + Phosphoenolpyruvate => ATP + Pyruvate | cytosol | 2.7.1.40 | Victivallis_vadensis_DSM_14823__.RAST.CDS.370 | -
PPDK: Pyruvate,phosphate dikinase. | ATP + phosphate + Pyruvate => AMP + H+ + Phosphoenolpyruvate + Diphosphate | cytosol | 2.7.9.1 | Victivallis_vadensis_DSM_14823__.RAST.CDS.1093 | -
HEXb: ATPD-glucose 6-phosphotransferase | ATP + beta D-glucose => ADP + beta-D-glucose 6-phosphate + H+ | cytosol | 2.7.1.1 | Victivallis_vadensis_DSM_14823__.RAST.CDS.3322 | -
PEPCK: Phosphoenolpyruvate Carboxykinase (GTP) | GTP + Oxaloacetate => CO2 + GDP + Phosphoenolpyruvate | cytosol | 4.1.1.32 | Victivallis_vadensis_DSM_14823__.RAST.CDS.1625 | -
PGM: Phosphoglycerate Mutase | D-Glycerate 2-phosphate <=> 3-Phospho-D-glycerate | cytosol | 5.4.2.1, 5.4.2.11, 5.4.2.12 | Victivallis_vadensis_DSM_14823__.RAST.CDS.3516 | -
r0392: D-Glyceraldehyde:NAD+ Oxidoreductase Ec:1.2.1.3 | D-Glyceraldehyde + H2O + NAD+ <=> D-glycerate + 2 H+ + NADH | cytosol | 1.2.1.3 | Victivallis_vadensis_DSM_14823__.RAST.CDS.1781 | -